Organism: Oryza glaberrima
Source: PlantRegMap (part 2 of 4)
Method: promoter motif matches that lie in conserved elements or pass the FunTFBS conservation filter

Targets with a functional binding site (FunTFBS), continued:
ORGLA12G0008300, ORGLA05G0128300, ORGLA03G0416700, ORGLA04G0259700, EPlOGLG00000019146, ORGLA03G0099200, ORGLA06G0023600, EPlOGLG00000024435, ORGLA04G0194100, ORGLA05G0202600, EPlOGLG00000034602, EPlOGLG00000020689, ORGLA03G0138800, ORGLA04G0140800, EPlOGLG00000015223, ORGLA06G0210100, EPlOGLG00000023725, ORGLA05G0198100, ORGLA05G0147500, EPlOGLG00000029774, EPlOGLG00000016756, EPlOGLG00000001887, EPlOGLG00000024448, ORGLA03G0125600, EPlOGLG00000038834,
ORGLA01G0110000, ORGLA02G0212000, ORGLA01G0163600, ORGLA02G0324300, EPlOGLG00000029260, ORGLA02G0234800

Targets with a motif in a conserved element (4215):
cemA, eif(iso)4g, EPlOGLG00000000005, EPlOGLG00000000007, EPlOGLG00000000033, EPlOGLG00000000035, EPlOGLG00000000050, EPlOGLG00000000053, EPlOGLG00000000103, EPlOGLG00000000118, EPlOGLG00000000710, EPlOGLG00000000737, EPlOGLG00000000744, EPlOGLG00000000767, EPlOGLG00000000789, EPlOGLG00000000793, EPlOGLG00000000826, EPlOGLG00000000827, EPlOGLG00000000908, EPlOGLG00000000947, EPlOGLG00000000956, EPlOGLG00000000957, EPlOGLG00000001104, EPlOGLG00000001109, EPlOGLG00000001164,
EPlOGLG00000001183, EPlOGLG00000001250, EPlOGLG00000001343, EPlOGLG00000001368, EPlOGLG00000001393, EPlOGLG00000001511, EPlOGLG00000001558, EPlOGLG00000001563, EPlOGLG00000001585, EPlOGLG00000001591, EPlOGLG00000001601, EPlOGLG00000001606, EPlOGLG00000001619, EPlOGLG00000001623, EPlOGLG00000001638, EPlOGLG00000001639, EPlOGLG00000001641, EPlOGLG00000001654, EPlOGLG00000001706, EPlOGLG00000001741, EPlOGLG00000001784, EPlOGLG00000001785, EPlOGLG00000001787, EPlOGLG00000001795, EPlOGLG00000001811,
EPlOGLG00000001819, EPlOGLG00000001821, EPlOGLG00000001822, EPlOGLG00000001823, EPlOGLG00000001824, EPlOGLG00000001827, EPlOGLG00000001839, EPlOGLG00000001850, EPlOGLG00000001857, EPlOGLG00000001867, EPlOGLG00000001871, EPlOGLG00000001882, EPlOGLG00000001888, EPlOGLG00000001899, EPlOGLG00000001928, EPlOGLG00000001944, EPlOGLG00000001945, EPlOGLG00000001952, EPlOGLG00000001954, EPlOGLG00000001965, EPlOGLG00000001966, EPlOGLG00000001974, EPlOGLG00000001993, EPlOGLG00000002101, EPlOGLG00000002103,
EPlOGLG00000002104, EPlOGLG00000002267, EPlOGLG00000002268, EPlOGLG00000002271, EPlOGLG00000002274, EPlOGLG00000002278, EPlOGLG00000002292, EPlOGLG00000002299, EPlOGLG00000002310, EPlOGLG00000002324, EPlOGLG00000002326, EPlOGLG00000002367, EPlOGLG00000002471, EPlOGLG00000002525, EPlOGLG00000002550, EPlOGLG00000002584, EPlOGLG00000002617, EPlOGLG00000002622, EPlOGLG00000002655, EPlOGLG00000002663, EPlOGLG00000002696, EPlOGLG00000002814, EPlOGLG00000002882, EPlOGLG00000002908, EPlOGLG00000002940,
EPlOGLG00000003057, EPlOGLG00000003088, EPlOGLG00000003090, EPlOGLG00000003092, EPlOGLG00000003105, EPlOGLG00000003109, EPlOGLG00000003114, EPlOGLG00000003119, EPlOGLG00000003120, EPlOGLG00000003122, EPlOGLG00000003124, EPlOGLG00000003128, EPlOGLG00000003137, EPlOGLG00000003148, EPlOGLG00000003149, EPlOGLG00000003163, EPlOGLG00000003170, EPlOGLG00000003175, EPlOGLG00000003177, EPlOGLG00000003245, EPlOGLG00000003252, EPlOGLG00000003508, EPlOGLG00000003675, EPlOGLG00000003790, EPlOGLG00000003920,
EPlOGLG00000004082, EPlOGLG00000004092, EPlOGLG00000004220, EPlOGLG00000004256, EPlOGLG00000004367, EPlOGLG00000004421, EPlOGLG00000004450, EPlOGLG00000004460, EPlOGLG00000004463, EPlOGLG00000004464, EPlOGLG00000004466, EPlOGLG00000004469, EPlOGLG00000004686, EPlOGLG00000004877, EPlOGLG00000005099, EPlOGLG00000005178, EPlOGLG00000005180, EPlOGLG00000005258, EPlOGLG00000005387, EPlOGLG00000005400, EPlOGLG00000005515, EPlOGLG00000005587, EPlOGLG00000005614, EPlOGLG00000005652, EPlOGLG00000005708,
EPlOGLG00000005733, EPlOGLG00000005849, EPlOGLG00000005890, EPlOGLG00000005897, EPlOGLG00000005927, EPlOGLG00000005942, EPlOGLG00000006001, EPlOGLG00000006040, EPlOGLG00000006104, EPlOGLG00000006324, EPlOGLG00000006367, EPlOGLG00000006400, EPlOGLG00000006457, EPlOGLG00000006477, EPlOGLG00000006568, EPlOGLG00000006695, EPlOGLG00000006702, EPlOGLG00000006705, EPlOGLG00000006764, EPlOGLG00000006863, EPlOGLG00000006939, EPlOGLG00000006981, EPlOGLG00000006988, EPlOGLG00000007039, EPlOGLG00000007093,
EPlOGLG00000007217, EPlOGLG00000007379, EPlOGLG00000007459, EPlOGLG00000007463, EPlOGLG00000007513, EPlOGLG00000007605, EPlOGLG00000007616, EPlOGLG00000007621, EPlOGLG00000007630, EPlOGLG00000007687, EPlOGLG00000007752, EPlOGLG00000007870, EPlOGLG00000007919, EPlOGLG00000007922, EPlOGLG00000007946, EPlOGLG00000008042, EPlOGLG00000008081, EPlOGLG00000008096, EPlOGLG00000008133, EPlOGLG00000008148, EPlOGLG00000008212, EPlOGLG00000008303, EPlOGLG00000008406, EPlOGLG00000008416, EPlOGLG00000008468,
EPlOGLG00000008506, EPlOGLG00000008533, EPlOGLG00000008540, EPlOGLG00000008627, EPlOGLG00000008653, EPlOGLG00000008725, EPlOGLG00000009049, EPlOGLG00000009059, EPlOGLG00000009178, EPlOGLG00000009255, EPlOGLG00000009352, EPlOGLG00000009389, EPlOGLG00000009440, EPlOGLG00000009442, EPlOGLG00000009479, EPlOGLG00000009584, EPlOGLG00000009601, EPlOGLG00000009620, EPlOGLG00000009655, EPlOGLG00000009768, EPlOGLG00000009968, EPlOGLG00000010141, EPlOGLG00000010273, EPlOGLG00000010450, EPlOGLG00000010492,
EPlOGLG00000010509, EPlOGLG00000010521, EPlOGLG00000010537, EPlOGLG00000010555, EPlOGLG00000010613, EPlOGLG00000010650, EPlOGLG00000010665, EPlOGLG00000010793, EPlOGLG00000010962, EPlOGLG00000010980, EPlOGLG00000011133, EPlOGLG00000011140, EPlOGLG00000011170, EPlOGLG00000011210, EPlOGLG00000011213, EPlOGLG00000011389, EPlOGLG00000011701, EPlOGLG00000011931, EPlOGLG00000011987, EPlOGLG00000012026, EPlOGLG00000012063, EPlOGLG00000012092, EPlOGLG00000012126, EPlOGLG00000012138, EPlOGLG00000012151,
EPlOGLG00000012192, EPlOGLG00000012196, EPlOGLG00000012257, EPlOGLG00000012277, EPlOGLG00000012284, EPlOGLG00000012481, EPlOGLG00000012715, EPlOGLG00000012756, EPlOGLG00000012935, EPlOGLG00000013026, EPlOGLG00000013133, EPlOGLG00000013169, EPlOGLG00000013197, EPlOGLG00000013217, EPlOGLG00000013254, EPlOGLG00000013259, EPlOGLG00000013288, EPlOGLG00000013413, EPlOGLG00000013450, EPlOGLG00000013506, EPlOGLG00000013595, EPlOGLG00000013596, EPlOGLG00000013610, EPlOGLG00000013635, EPlOGLG00000013705,
EPlOGLG00000013724, EPlOGLG00000013733, EPlOGLG00000013928, EPlOGLG00000013931, EPlOGLG00000014056, EPlOGLG00000014163, EPlOGLG00000014199, EPlOGLG00000014364, EPlOGLG00000014380, EPlOGLG00000014421, EPlOGLG00000014503, EPlOGLG00000014519, EPlOGLG00000014578, EPlOGLG00000014610, EPlOGLG00000014679, EPlOGLG00000014704, EPlOGLG00000014741, EPlOGLG00000014785, EPlOGLG00000014838, EPlOGLG00000014919, EPlOGLG00000014937, EPlOGLG00000014948, EPlOGLG00000014954, EPlOGLG00000014988, EPlOGLG00000014998,
EPlOGLG00000015025, EPlOGLG00000015042, EPlOGLG00000015087, EPlOGLG00000015146, EPlOGLG00000015163, EPlOGLG00000015202, EPlOGLG00000015241, EPlOGLG00000015257, EPlOGLG00000015302, EPlOGLG00000015312, EPlOGLG00000015315, EPlOGLG00000015318, EPlOGLG00000015449, EPlOGLG00000015457, EPlOGLG00000015469, EPlOGLG00000015471, EPlOGLG00000015536, EPlOGLG00000015553, EPlOGLG00000015557, EPlOGLG00000015624, EPlOGLG00000015672, EPlOGLG00000015686, EPlOGLG00000015741, EPlOGLG00000015769, EPlOGLG00000015844,
EPlOGLG00000015878, EPlOGLG00000015961, EPlOGLG00000015976, EPlOGLG00000015990, EPlOGLG00000016004, EPlOGLG00000016188, EPlOGLG00000016191, EPlOGLG00000016299, EPlOGLG00000016323, EPlOGLG00000016353, EPlOGLG00000016424, EPlOGLG00000016485, EPlOGLG00000016548, EPlOGLG00000016567, EPlOGLG00000016569, EPlOGLG00000016735, EPlOGLG00000016826, EPlOGLG00000016832, EPlOGLG00000016931, EPlOGLG00000016935, EPlOGLG00000017037, EPlOGLG00000017100, EPlOGLG00000017117, EPlOGLG00000017181, EPlOGLG00000017194,
EPlOGLG00000017225, EPlOGLG00000017240, EPlOGLG00000017262, EPlOGLG00000017370, EPlOGLG00000017380, EPlOGLG00000017421, EPlOGLG00000017440, EPlOGLG00000017481, EPlOGLG00000017493, EPlOGLG00000017548, EPlOGLG00000017580, EPlOGLG00000017613, EPlOGLG00000017638, EPlOGLG00000017703, EPlOGLG00000017724, EPlOGLG00000017742, EPlOGLG00000017813, EPlOGLG00000017881, EPlOGLG00000017994, EPlOGLG00000018093, EPlOGLG00000018115, EPlOGLG00000018118, EPlOGLG00000018153, EPlOGLG00000018290, EPlOGLG00000018298,
EPlOGLG00000018328, EPlOGLG00000018452, EPlOGLG00000018453, EPlOGLG00000018465, EPlOGLG00000018466, EPlOGLG00000018471, EPlOGLG00000018479, EPlOGLG00000018509, EPlOGLG00000018590, EPlOGLG00000018591, EPlOGLG00000018612, EPlOGLG00000018621, EPlOGLG00000018628, EPlOGLG00000018710, EPlOGLG00000018758, EPlOGLG00000018791, EPlOGLG00000018799, EPlOGLG00000018808, EPlOGLG00000018814, EPlOGLG00000018815, EPlOGLG00000018817, EPlOGLG00000018823, EPlOGLG00000018837, EPlOGLG00000018844, EPlOGLG00000018869,
EPlOGLG00000018874, EPlOGLG00000018926, EPlOGLG00000018938, EPlOGLG00000018943, EPlOGLG00000018957, EPlOGLG00000018962, EPlOGLG00000018979, EPlOGLG00000019061, EPlOGLG00000019131, EPlOGLG00000019139, EPlOGLG00000019270, EPlOGLG00000019336, EPlOGLG00000019377, EPlOGLG00000019380, EPlOGLG00000019412, EPlOGLG00000019414, EPlOGLG00000019417, EPlOGLG00000019426, EPlOGLG00000019467, EPlOGLG00000019498, EPlOGLG00000019546, EPlOGLG00000019548, EPlOGLG00000019552, EPlOGLG00000019577, EPlOGLG00000019635,
EPlOGLG00000019642, EPlOGLG00000019647, EPlOGLG00000019694, EPlOGLG00000019737, EPlOGLG00000019740, EPlOGLG00000019743, EPlOGLG00000019807, EPlOGLG00000019842, EPlOGLG00000019852, EPlOGLG00000019857, EPlOGLG00000019859, EPlOGLG00000019861, EPlOGLG00000019865, EPlOGLG00000019868, EPlOGLG00000019869, EPlOGLG00000019870, EPlOGLG00000019871, EPlOGLG00000019880, EPlOGLG00000019886, EPlOGLG00000019896, EPlOGLG00000019897, EPlOGLG00000019903, EPlOGLG00000019913, EPlOGLG00000019915, EPlOGLG00000019918,
EPlOGLG00000019925, EPlOGLG00000019926, EPlOGLG00000019936, EPlOGLG00000019953, EPlOGLG00000019965, EPlOGLG00000019967, EPlOGLG00000019969, EPlOGLG00000019976, EPlOGLG00000019980, EPlOGLG00000020005, EPlOGLG00000020011, EPlOGLG00000020019, EPlOGLG00000020029, EPlOGLG00000020044, EPlOGLG00000020053, EPlOGLG00000020058, EPlOGLG00000020065, EPlOGLG00000020082, EPlOGLG00000020104, EPlOGLG00000020108, EPlOGLG00000020114, EPlOGLG00000020124, EPlOGLG00000020130, EPlOGLG00000020131, EPlOGLG00000020147,
EPlOGLG00000020152, EPlOGLG00000020164, EPlOGLG00000020165, EPlOGLG00000020168, EPlOGLG00000020169, EPlOGLG00000020187, EPlOGLG00000020189, EPlOGLG00000020194, EPlOGLG00000020207, EPlOGLG00000020221, EPlOGLG00000020222, EPlOGLG00000020226, EPlOGLG00000020235, EPlOGLG00000020271, EPlOGLG00000020289, EPlOGLG00000020296, EPlOGLG00000020407, EPlOGLG00000020416, EPlOGLG00000020426, EPlOGLG00000020481, EPlOGLG00000020503, EPlOGLG00000020518, EPlOGLG00000020545, EPlOGLG00000020613, EPlOGLG00000020655,
EPlOGLG00000020704, EPlOGLG00000020710, EPlOGLG00000020711, EPlOGLG00000020748, EPlOGLG00000020786, EPlOGLG00000020809, EPlOGLG00000020827, EPlOGLG00000020828, EPlOGLG00000020886, EPlOGLG00000020929, EPlOGLG00000020942, EPlOGLG00000020972, EPlOGLG00000020976, EPlOGLG00000020982, EPlOGLG00000020985, EPlOGLG00000020990, EPlOGLG00000020994, EPlOGLG00000021019, EPlOGLG00000021040, EPlOGLG00000021134, EPlOGLG00000021141, EPlOGLG00000021154, EPlOGLG00000021166, EPlOGLG00000021168, EPlOGLG00000021289,
EPlOGLG00000021304, EPlOGLG00000021326, EPlOGLG00000021344, EPlOGLG00000021382, EPlOGLG00000021428, EPlOGLG00000021436, EPlOGLG00000021479, EPlOGLG00000021631, EPlOGLG00000021700, EPlOGLG00000021707, EPlOGLG00000021746, EPlOGLG00000021780, EPlOGLG00000021842, EPlOGLG00000021853, EPlOGLG00000021942, EPlOGLG00000022045, EPlOGLG00000022285, EPlOGLG00000022286, EPlOGLG00000022297, EPlOGLG00000022421, EPlOGLG00000022469, EPlOGLG00000022512, EPlOGLG00000022528, EPlOGLG00000022537, EPlOGLG00000022568,
EPlOGLG00000022574, EPlOGLG00000022605, EPlOGLG00000022625, EPlOGLG00000022747, EPlOGLG00000022793, EPlOGLG00000022796, EPlOGLG00000022803, EPlOGLG00000022933, EPlOGLG00000022946, EPlOGLG00000022993, EPlOGLG00000023045, EPlOGLG00000023070, EPlOGLG00000023084, EPlOGLG00000023104, EPlOGLG00000023123, EPlOGLG00000023150, EPlOGLG00000023241, EPlOGLG00000023342, EPlOGLG00000023538, EPlOGLG00000023575, EPlOGLG00000023602, EPlOGLG00000023605, EPlOGLG00000023633, EPlOGLG00000023670, EPlOGLG00000023764,
EPlOGLG00000023833, EPlOGLG00000023842, EPlOGLG00000023847, EPlOGLG00000023863, EPlOGLG00000023897, EPlOGLG00000023907, EPlOGLG00000023942, EPlOGLG00000023947, EPlOGLG00000023951, EPlOGLG00000023976, EPlOGLG00000023978, EPlOGLG00000023987, EPlOGLG00000023992, EPlOGLG00000024057, EPlOGLG00000024080, EPlOGLG00000024169, EPlOGLG00000024247, EPlOGLG00000024255, EPlOGLG00000024264, EPlOGLG00000024268, EPlOGLG00000024271, EPlOGLG00000024308, EPlOGLG00000024325, EPlOGLG00000024329, EPlOGLG00000024395,
EPlOGLG00000024406, EPlOGLG00000024417, EPlOGLG00000024428, EPlOGLG00000024431, EPlOGLG00000024453, EPlOGLG00000024456, EPlOGLG00000024468, EPlOGLG00000024478, EPlOGLG00000024492, EPlOGLG00000024504, EPlOGLG00000024505, EPlOGLG00000024507, EPlOGLG00000024523, EPlOGLG00000024533, EPlOGLG00000024536, EPlOGLG00000024545, EPlOGLG00000024562, EPlOGLG00000024576, EPlOGLG00000024583, EPlOGLG00000024593, EPlOGLG00000024607, EPlOGLG00000024616, EPlOGLG00000024654, EPlOGLG00000024681, EPlOGLG00000024701,
EPlOGLG00000024747, EPlOGLG00000024766, EPlOGLG00000024777, EPlOGLG00000024786, EPlOGLG00000024793, EPlOGLG00000024906, EPlOGLG00000024939, EPlOGLG00000025041, EPlOGLG00000025140, EPlOGLG00000025179, EPlOGLG00000025352, EPlOGLG00000025373, EPlOGLG00000025374, EPlOGLG00000025379, EPlOGLG00000025392, EPlOGLG00000025414, EPlOGLG00000025431, EPlOGLG00000025446, EPlOGLG00000025452, EPlOGLG00000025456, EPlOGLG00000025478, EPlOGLG00000025482, EPlOGLG00000025525, EPlOGLG00000025604, EPlOGLG00000025640,
EPlOGLG00000025706, EPlOGLG00000025826, EPlOGLG00000025891, EPlOGLG00000026005, EPlOGLG00000026021, EPlOGLG00000026115, EPlOGLG00000026127, EPlOGLG00000026162, EPlOGLG00000026168, EPlOGLG00000026217, EPlOGLG00000026225, EPlOGLG00000026280, EPlOGLG00000026307, EPlOGLG00000026324, EPlOGLG00000026340, EPlOGLG00000026531, EPlOGLG00000026689, EPlOGLG00000026773, EPlOGLG00000026785, EPlOGLG00000026806, EPlOGLG00000026834, EPlOGLG00000026967, EPlOGLG00000027012, EPlOGLG00000027025, EPlOGLG00000027026,
EPlOGLG00000027062, EPlOGLG00000027064, EPlOGLG00000027068, EPlOGLG00000027118, EPlOGLG00000027137, EPlOGLG00000027147, EPlOGLG00000027211, EPlOGLG00000027315, EPlOGLG00000027338, EPlOGLG00000027411, EPlOGLG00000027515, EPlOGLG00000027689, EPlOGLG00000027732, EPlOGLG00000027965, EPlOGLG00000028119, EPlOGLG00000028171, EPlOGLG00000028176, EPlOGLG00000028263, EPlOGLG00000028341, EPlOGLG00000028374, EPlOGLG00000028452, EPlOGLG00000028484, EPlOGLG00000028571, EPlOGLG00000028590, EPlOGLG00000028600,
EPlOGLG00000028624, EPlOGLG00000028634, EPlOGLG00000028637, EPlOGLG00000028646, EPlOGLG00000028774, EPlOGLG00000028847, EPlOGLG00000028889, EPlOGLG00000029057, EPlOGLG00000029059, EPlOGLG00000029100, EPlOGLG00000029152, EPlOGLG00000029160, EPlOGLG00000029193, EPlOGLG00000029227, EPlOGLG00000029248, EPlOGLG00000029276, EPlOGLG00000029283, EPlOGLG00000029289, EPlOGLG00000029297, EPlOGLG00000029337, EPlOGLG00000029382, EPlOGLG00000029389, EPlOGLG00000029429, EPlOGLG00000029430, EPlOGLG00000029433,
EPlOGLG00000029517, EPlOGLG00000029571, EPlOGLG00000029573, EPlOGLG00000029865, EPlOGLG00000029916, EPlOGLG00000030019, EPlOGLG00000030048, EPlOGLG00000030054, EPlOGLG00000030073, EPlOGLG00000030093, EPlOGLG00000030102, EPlOGLG00000030111, EPlOGLG00000030188, EPlOGLG00000030232, EPlOGLG00000030345, EPlOGLG00000030352, EPlOGLG00000030355, EPlOGLG00000030452, EPlOGLG00000030529, EPlOGLG00000030547, EPlOGLG00000030560, EPlOGLG00000030562, EPlOGLG00000030584, EPlOGLG00000030586, EPlOGLG00000030598,
EPlOGLG00000030643, EPlOGLG00000030651, EPlOGLG00000030691, EPlOGLG00000030692, EPlOGLG00000030694, EPlOGLG00000030698, EPlOGLG00000030699, EPlOGLG00000030706, EPlOGLG00000030713, EPlOGLG00000030758, EPlOGLG00000030777, EPlOGLG00000030786, EPlOGLG00000030788, EPlOGLG00000030791, EPlOGLG00000030793, EPlOGLG00000030808, EPlOGLG00000030817, EPlOGLG00000030834, EPlOGLG00000030903, EPlOGLG00000030917, EPlOGLG00000030943, EPlOGLG00000030977, EPlOGLG00000031102, EPlOGLG00000031123, EPlOGLG00000031244,
EPlOGLG00000031280, EPlOGLG00000031282, EPlOGLG00000031285, EPlOGLG00000031286, EPlOGLG00000031288, EPlOGLG00000031289, EPlOGLG00000031290, EPlOGLG00000031291, EPlOGLG00000031292, EPlOGLG00000031293, EPlOGLG00000031294, EPlOGLG00000031295, EPlOGLG00000031296, EPlOGLG00000031297, EPlOGLG00000031301, EPlOGLG00000031302, EPlOGLG00000031303, EPlOGLG00000031304, EPlOGLG00000031309, EPlOGLG00000031312, EPlOGLG00000031314, EPlOGLG00000031315, EPlOGLG00000031320, EPlOGLG00000031322, EPlOGLG00000031326,
EPlOGLG00000031330, EPlOGLG00000031336, EPlOGLG00000031340, EPlOGLG00000031356, EPlOGLG00000031368, EPlOGLG00000031369, EPlOGLG00000031370, EPlOGLG00000031378, EPlOGLG00000031389, EPlOGLG00000031391, EPlOGLG00000031392, EPlOGLG00000031398, EPlOGLG00000031399, EPlOGLG00000031400, EPlOGLG00000031403, EPlOGLG00000031407, EPlOGLG00000031408, EPlOGLG00000031411, EPlOGLG00000031423, EPlOGLG00000031424, EPlOGLG00000031430, EPlOGLG00000031432, EPlOGLG00000031434, EPlOGLG00000031436, EPlOGLG00000031443,
EPlOGLG00000031445, EPlOGLG00000031447, EPlOGLG00000031450, EPlOGLG00000031452, EPlOGLG00000031453, EPlOGLG00000031484, EPlOGLG00000031485, EPlOGLG00000031498, EPlOGLG00000031514, EPlOGLG00000031527, EPlOGLG00000031534, EPlOGLG00000031551, EPlOGLG00000031552, EPlOGLG00000031554, EPlOGLG00000031572, EPlOGLG00000031641, EPlOGLG00000031753, EPlOGLG00000031770, EPlOGLG00000031772, EPlOGLG00000031774, EPlOGLG00000031776, EPlOGLG00000031778, EPlOGLG00000031779, EPlOGLG00000031802, EPlOGLG00000031852,
EPlOGLG00000031911, EPlOGLG00000031971, EPlOGLG00000031991, EPlOGLG00000031995, EPlOGLG00000032036, EPlOGLG00000032089, EPlOGLG00000032166, EPlOGLG00000032182, EPlOGLG00000032185, EPlOGLG00000032198, EPlOGLG00000032230, EPlOGLG00000032340, EPlOGLG00000032354, EPlOGLG00000032366, EPlOGLG00000032367, EPlOGLG00000032554, EPlOGLG00000032664, EPlOGLG00000032686, EPlOGLG00000032690, EPlOGLG00000032755, EPlOGLG00000032790, EPlOGLG00000032814, EPlOGLG00000032833, EPlOGLG00000032834, EPlOGLG00000032981,
EPlOGLG00000033090, EPlOGLG00000033137, EPlOGLG00000033197, EPlOGLG00000033209, EPlOGLG00000033215, EPlOGLG00000033254, EPlOGLG00000033271, EPlOGLG00000033483, EPlOGLG00000033697, EPlOGLG00000033759, EPlOGLG00000033768, EPlOGLG00000033769, EPlOGLG00000034003, EPlOGLG00000034015, EPlOGLG00000034169, EPlOGLG00000034219, EPlOGLG00000034328, EPlOGLG00000034614, EPlOGLG00000034750, EPlOGLG00000034832, EPlOGLG00000034833, EPlOGLG00000034926, EPlOGLG00000034949, EPlOGLG00000034978, EPlOGLG00000035033,
EPlOGLG00000035056, EPlOGLG00000035105, EPlOGLG00000035146, EPlOGLG00000035216, EPlOGLG00000035250, EPlOGLG00000035254, EPlOGLG00000035258, EPlOGLG00000035263, EPlOGLG00000035337, EPlOGLG00000035339, EPlOGLG00000035340, EPlOGLG00000035374, EPlOGLG00000035409, EPlOGLG00000035456, EPlOGLG00000035458, EPlOGLG00000035491, EPlOGLG00000035507, EPlOGLG00000035512, EPlOGLG00000035519, EPlOGLG00000035531, EPlOGLG00000035612, EPlOGLG00000035631, EPlOGLG00000035670, EPlOGLG00000035691, EPlOGLG00000035708,
EPlOGLG00000035728, EPlOGLG00000035951, EPlOGLG00000035992, EPlOGLG00000036006, EPlOGLG00000036272, EPlOGLG00000036276, EPlOGLG00000036282, EPlOGLG00000036291, EPlOGLG00000036293, EPlOGLG00000036297, EPlOGLG00000036424, EPlOGLG00000036425, EPlOGLG00000036469, EPlOGLG00000036567, EPlOGLG00000036610, EPlOGLG00000036645, EPlOGLG00000036684, EPlOGLG00000036705, EPlOGLG00000036793, EPlOGLG00000036895, EPlOGLG00000036923, EPlOGLG00000036979, EPlOGLG00000037088, EPlOGLG00000037253, EPlOGLG00000037263,
EPlOGLG00000037334, EPlOGLG00000037349, EPlOGLG00000037358, EPlOGLG00000037501, EPlOGLG00000037541, EPlOGLG00000037570, EPlOGLG00000037632, EPlOGLG00000037666, EPlOGLG00000037740, EPlOGLG00000037766, EPlOGLG00000037772, EPlOGLG00000037788, EPlOGLG00000037841, EPlOGLG00000037899, EPlOGLG00000037903, EPlOGLG00000037911, EPlOGLG00000037935, EPlOGLG00000038046, EPlOGLG00000038094, EPlOGLG00000038113, EPlOGLG00000038159, EPlOGLG00000038162, EPlOGLG00000038196, EPlOGLG00000038235, EPlOGLG00000038267,
EPlOGLG00000038449, EPlOGLG00000038489, EPlOGLG00000038526, EPlOGLG00000038549, EPlOGLG00000038550, EPlOGLG00000038572, EPlOGLG00000038644, EPlOGLG00000038727, EPlOGLG00000038752, EPlOGLG00000038799, EPlOGLG00000038940, EPlOGLG00000038957, EPlOGLG00000039057, EPlOGLG00000039320, EPlOGLG00000039337, EPlOGLG00000039416, EPlOGLG00000039434, EPlOGLG00000039443, EPlOGLG00000039467, EPlOGLG00000039663, EPlOGLG00000039682, EPlOGLG00000039684, EPlOGLG00000039686, EPlOGLG00000039691, EPlOGLG00000039694,
EPlOGLG00000039709, EPlOGLG00000039782, EPlOGLG00000039790, EPlOGLG00000039809, EPlOGLG00000039845, EPlOGLG00000039847, EPlOGLG00000039873, EPlOGLG00000039881, EPlOGLG00000039958, EPlOGLG00000040052, EPlOGLG00000040109, EPlOGLG00000040152, EPlOGLG00000040153, EPlOGLG00000040334, EPlOGLG00000040399, EPlOGLG00000040406, EPlOGLG00000040464, EPlOGLG00000040648, EPlOGLG00000040892, EPlOGLG00000040898, EPlOGLG00000040940, EPlOGLG00000040950, EPlOGLG00000040951, EPlOGLG00000040966, EPlOGLG00000040967,
EPlOGLG00000040968, EPlOGLG00000040974, EPlOGLG00000040993, EPlOGLG00000040997, EPlOGLG00000040999, EPlOGLG00000041001, EPlOGLG00000041002, EPlOGLG00000041007, EPlOGLG00000041013, EPlOGLG00000041029, EPlOGLG00000041030, EPlOGLG00000041033, EPlOGLG00000041035, EPlOGLG00000041043, EPlOGLG00000041045, EPlOGLG00000041050, EPlOGLG00000041051, EPlOGLG00000041057, EPlOGLG00000041063, EPlOGLG00000041070, EPlOGLG00000041073, EPlOGLG00000041082, EPlOGLG00000041088, EPlOGLG00000041110, EPlOGLG00000041112,
EPlOGLG00000041179, EPlOGLG00000041183, MCM7, MENG, MLO, Ogl12g0021P10_5, Ogl12g0089G06_4, Ogla0085P19.24, ORGLA01G0004300, ORGLA01G0004500, ORGLA01G0004800, ORGLA01G0005600, ORGLA01G0006700, ORGLA01G0007200, ORGLA01G0008000, ORGLA01G0008300, ORGLA01G0011200, ORGLA01G0011300, ORGLA01G0013400, ORGLA01G0013800, ORGLA01G0014200, ORGLA01G0015000, ORGLA01G0015300, ORGLA01G0015900, ORGLA01G0016000,
ORGLA01G0018400, ORGLA01G0019900, ORGLA01G0020100, ORGLA01G0021400, ORGLA01G0023100, ORGLA01G0023400, ORGLA01G0023900, ORGLA01G0024100, ORGLA01G0026200, ORGLA01G0026300, ORGLA01G0026400, ORGLA01G0026600, ORGLA01G0028500, ORGLA01G0029100, ORGLA01G0031600, ORGLA01G0032800, ORGLA01G0032900, ORGLA01G0033000, ORGLA01G0033100, ORGLA01G0037100, ORGLA01G0037200, ORGLA01G0037600, ORGLA01G0038800, ORGLA01G0040200, ORGLA01G0040400,
ORGLA01G0040600, ORGLA01G0041000, ORGLA01G0041300, ORGLA01G0042000, ORGLA01G0043000, ORGLA01G0043100, ORGLA01G0043600, ORGLA01G0044100, ORGLA01G0045800, ORGLA01G0045900, ORGLA01G0046200, ORGLA01G0046500, ORGLA01G0046600, ORGLA01G0046800, ORGLA01G0047000, ORGLA01G0047100, ORGLA01G0047700, ORGLA01G0048400, ORGLA01G0048700, ORGLA01G0049900, ORGLA01G0050000, ORGLA01G0051400, ORGLA01G0051500, ORGLA01G0051700, ORGLA01G0052000,
ORGLA01G0052500, ORGLA01G0052900, ORGLA01G0054300, ORGLA01G0054400, ORGLA01G0054600, ORGLA01G0055200, ORGLA01G0055400, ORGLA01G0055500, ORGLA01G0056200, ORGLA01G0058400, ORGLA01G0059700, ORGLA01G0060400, ORGLA01G0060800, ORGLA01G0061300, ORGLA01G0061800, ORGLA01G0061900, ORGLA01G0062900, ORGLA01G0065800, ORGLA01G0065900, ORGLA01G0067800, ORGLA01G0069400, ORGLA01G0069700, ORGLA01G0069900, ORGLA01G0070300, ORGLA01G0070400,
ORGLA01G0070500, ORGLA01G0070700, ORGLA01G0071200, ORGLA01G0071800, ORGLA01G0071900, ORGLA01G0072300, ORGLA01G0074900, ORGLA01G0075200, ORGLA01G0075300, ORGLA01G0076500, ORGLA01G0076700, ORGLA01G0077900, ORGLA01G0079000, ORGLA01G0080600, ORGLA01G0080900, ORGLA01G0081500, ORGLA01G0086100, ORGLA01G0087800, ORGLA01G0088000, ORGLA01G0088100, ORGLA01G0089500, ORGLA01G0089900, ORGLA01G0090200, ORGLA01G0090300, ORGLA01G0090500,
ORGLA01G0090800, ORGLA01G0091000, ORGLA01G0092900, ORGLA01G0093400, ORGLA01G0094300, ORGLA01G0094500, ORGLA01G0096100, ORGLA01G0096200, ORGLA01G0096300, ORGLA01G0096500, ORGLA01G0096600, ORGLA01G0096800, ORGLA01G0097000, ORGLA01G0098200, ORGLA01G0099200, ORGLA01G0099300, ORGLA01G0101300, ORGLA01G0104900, ORGLA01G0106300, ORGLA01G0106900, ORGLA01G0107000, ORGLA01G0107600, ORGLA01G0108500, ORGLA01G0109600, ORGLA01G0111800,
ORGLA01G0115600, ORGLA01G0117100, ORGLA01G0118100, ORGLA01G0119800, ORGLA01G0121500, ORGLA01G0124000, ORGLA01G0125100, ORGLA01G0127500, ORGLA01G0129800, ORGLA01G0130800, ORGLA01G0136800, ORGLA01G0137600, ORGLA01G0137900, ORGLA01G0138600, ORGLA01G0139000, ORGLA01G0139400, ORGLA01G0140100, ORGLA01G0140200, ORGLA01G0141800, ORGLA01G0143000, ORGLA01G0144800, ORGLA01G0146400, ORGLA01G0147500, ORGLA01G0150500, ORGLA01G0150600,
ORGLA01G0150900, ORGLA01G0151700, ORGLA01G0151900, ORGLA01G0153700, ORGLA01G0154000, ORGLA01G0154100, ORGLA01G0154800, ORGLA01G0155500, ORGLA01G0156500, ORGLA01G0158800, ORGLA01G0159400, ORGLA01G0160200, ORGLA01G0161000, ORGLA01G0161100, ORGLA01G0161800, ORGLA01G0162700, ORGLA01G0164000, ORGLA01G0165900, ORGLA01G0166100, ORGLA01G0166900, ORGLA01G0167900, ORGLA01G0168300, ORGLA01G0168800, ORGLA01G0170800, ORGLA01G0171600,
ORGLA01G0172400, ORGLA01G0172900, ORGLA01G0173000, ORGLA01G0174200, ORGLA01G0175000, ORGLA01G0175200, ORGLA01G0176000, ORGLA01G0176200, ORGLA01G0176400, ORGLA01G0176800, ORGLA01G0177600, ORGLA01G0178500, ORGLA01G0179000, ORGLA01G0180700, ORGLA01G0181500, ORGLA01G0181900, ORGLA01G0184100, ORGLA01G0184200, ORGLA01G0184400, ORGLA01G0186500, ORGLA01G0188800, ORGLA01G0191800, ORGLA01G0192500, ORGLA01G0193600, ORGLA01G0195800

Regulon: ORGLA05G0015200 targets
